Organism: Glaciihabitans tibetensis. Proteins placed by automatic annotation (unreviewed entries).

Sub-pathway: IMP from 5-formamido-1-(5-phospho-D-ribosyl)imidazole-4-carboxamide
Step 1 of 1: IMP cyclohydrolase (EC 3.5.4.10); phosphoribosylaminoimidazolecarboxamide formyltransferase (EC 2.1.2.3). Genes: purH (B0I08_106238, A0A2T0VBU8)
  IMP + H2O = 5-formamido-1-(5-phospho-D-ribosyl)imidazole-4-carboxamide [RHEA:18445]
  (6R)-10-formyltetrahydrofolate + 5-amino-1-(5-phospho-beta-D-ribosyl)imidazole-4-carboxamide = 5-formamido-1-(5-phospho-D-ribosyl)imidazole-4-carboxamide + (6S)-5,6,7,8-tetrahydrofolate [RHEA:22192]

Sub-pathway: N(1)-(5-phospho-D-ribosyl)glycinamide from 5-phospho-alpha-D-ribose 1-diphosphate
Step 1 of 2: amidophosphoribosyltransferase (EC 2.4.2.14). Genes: purF (B0I08_105318, A0A2T0VDB8)
  5-phospho-beta-D-ribosylamine + L-glutamate + diphosphate = 5-phospho-alpha-D-ribose 1-diphosphate + L-glutamine + H2O [RHEA:14905]
Step 2 of 2: phosphoribosylamine--glycine ligase (EC 6.3.4.13). Genes: purD (B0I08_105315, A0A2T0VD95)
  5-phospho-beta-D-ribosylamine + glycine + ATP = N(1)-(5-phospho-beta-D-ribosyl)glycinamide + ADP + phosphate + H(+) [RHEA:17453]

Sub-pathway: N(2)-formyl-N(1)-(5-phospho-D-ribosyl)glycinamide from N(1)-(5-phospho-D-ribosyl)glycinamide (10-formyl THF route)
Step 1 of 1: phosphoribosylglycinamide formyltransferase 1 (EC 2.1.2.2). Genes: purN (B0I08_106237, A0A2T0VBT2)
  N(1)-(5-phospho-beta-D-ribosyl)glycinamide + (6R)-10-formyltetrahydrofolate = N(2)-formyl-N(1)-(5-phospho-beta-D-ribosyl)glycinamide + (6S)-5,6,7,8-tetrahydrofolate + H(+) [RHEA:15053]

Sub-pathway: 5-amino-1-(5-phospho-D-ribosyl)imidazole from N(2)-formyl-N(1)-(5-phospho-D-ribosyl)glycinamide
Step 1 of 2: phosphoribosylformylglycinamidine synthase (EC 6.3.5.3). Genes: purL (B0I08_105282, A0A2T0VD61)
  N(2)-formyl-N(1)-(5-phospho-beta-D-ribosyl)glycinamide + L-glutamine + ATP + H2O = 2-formamido-N(1)-(5-O-phospho-beta-D-ribosyl)acetamidine + L-glutamate + ADP + phosphate + H(+) [RHEA:17129]
Step 1 of 2: phosphoribosylformylglycinamidine synthase (EC 6.3.5.3); glutaminase (EC 3.5.1.2). Genes: purQ (B0I08_105302, A0A2T0VD82)
  N(2)-formyl-N(1)-(5-phospho-beta-D-ribosyl)glycinamide + L-glutamine + ATP + H2O = 2-formamido-N(1)-(5-O-phospho-beta-D-ribosyl)acetamidine + L-glutamate + ADP + phosphate + H(+) [RHEA:17129]
  L-glutamine + H2O = L-glutamate + NH4(+) [RHEA:15889]
Step 2 of 2: phosphoribosylformylglycinamidine cyclo-ligase (EC 6.3.3.1). Genes: purM (B0I08_105319, A0A2T0VDC3)
  2-formamido-N(1)-(5-O-phospho-beta-D-ribosyl)acetamidine + ATP = 5-amino-1-(5-phospho-beta-D-ribosyl)imidazole + ADP + phosphate + H(+) [RHEA:23032]

Sub-pathway: 5-amino-1-(5-phospho-D-ribosyl)imidazole-4-carboxylate from 5-amino-1-(5-phospho-D-ribosyl)imidazole (N5-CAIR route)
Step 1 of 2: 5-(carboxyamino)imidazole ribonucleotide synthase (EC 6.3.4.18). Genes: purK (B0I08_10382, A0A2T0VF99)
  5-amino-1-(5-phospho-beta-D-ribosyl)imidazole + hydrogencarbonate + ATP = 5-carboxyamino-1-(5-phospho-D-ribosyl)imidazole + ADP + phosphate + 2 H(+) [RHEA:19317]
Step 2 of 2: 5-(carboxyamino)imidazole ribonucleotide mutase (EC 5.4.99.18). Genes: purE (B0I08_10383, A0A2T0VF98)
  5-carboxyamino-1-(5-phospho-D-ribosyl)imidazole + H(+) = 5-amino-1-(5-phospho-D-ribosyl)imidazole-4-carboxylate [RHEA:13193]

Sub-pathway: 5-amino-1-(5-phospho-D-ribosyl)imidazole-4-carboxamide from 5-amino-1-(5-phospho-D-ribosyl)imidazole-4-carboxylate
Step 1 of 2: phosphoribosylaminoimidazolesuccinocarboxamide synthase (EC 6.3.2.6). Genes: purC (B0I08_105314, A0A2T0VDA7)
  5-amino-1-(5-phospho-D-ribosyl)imidazole-4-carboxylate + L-aspartate + ATP = (2S)-2-[5-amino-1-(5-phospho-beta-D-ribosyl)imidazole-4-carboxamido]succinate + ADP + phosphate + 2 H(+) [RHEA:22628]

Sub-pathway: formate from 10-formyl-5,6,7,8-tetrahydrofolate
Step 1 of 1: formyltetrahydrofolate deformylase (EC 3.5.1.10). Genes: purU (B0I08_106257, A0A2T0VBV3)
  (6R)-10-formyltetrahydrofolate + H2O = (6S)-5,6,7,8-tetrahydrofolate + formate + H(+) [RHEA:19833]

Pathway: IMP biosynthesis via de novo pathway (purine metabolism) in Glaciihabitans tibetensis.
